Lipids in Geodermatophilus africanus DSM 45422
Subsystem of EMBL GEMs Geodermatophilus africanus DSM 45422, a genome-scale metabolic model of Geodermatophilus africanus DSM 45422. It holds 5 reactions and 5 genes.
The model file names no subsystems; reactions are grouped by the subsystem or pathway that their identifiers have in BiGG, VMH, KEGG or MetaCyc, so a group may be only a fragment of its pathway.

- Acetyl-CoA + Decanoyl CoA ⇌ 3-Oxododecanoyl-CoA + CoA in the cytosol. Acetyl CoA C acyltransferase  decanoyl CoA (EC 2.3.1.16), encoded by WP_091153517.1.
- Acetyl-CoA + Dodecanoyl CoA n C120CoA ⇌ 3-Oxotetradecanoyl-CoA + CoA in the cytosol. Acetyl CoA C acyltransferase  dodecanoyl CoA, encoded by WP_091153517.1.
- O2 + 2 2-Methylbutanoyl-CoA → 2 H2O + 2 Trans-2-Methylbut-2-enoyl-CoA in the cytosol. Acyl CoA dehydrogenase  2 methylbutnoyl CoA (EC 1.3.99.2), encoded by WP_091150290.1 or WP_091159746.1 or WP_091160811.1.
- NAD+ + Decanoyl CoA ⇌ Trans-Dec-2-enoyl-CoA + H+ + NADH in the cytosol. Acyl CoA dehydrogenase  decanoyl CoA (EC 1.1.1, 1.3.99.3), encoded by WP_091152298.1 or WP_091159746.1.
- NAD+ + Dodecanoyl CoA n C120CoA ⇌ H+ + NADH + Trans Dodec 2 enoyl CoA in the cytosol. Acyl CoA dehydrogenase  dodecanoyl CoA, encoded by WP_091152298.1 or WP_091159746.1.